One subsystem of EMBL GEMs Succinimonas amylolytica DSM 2873, a genome-scale metabolic model of Succinimonas amylolytica DSM 2873: 30 reactions and 19 genes.
The model file names no subsystems; reactions are grouped by the subsystem or pathway that their identifiers have in BiGG, VMH, KEGG or MetaCyc, so a group may be only a fragment of its pathway.

1. D-alanine-D-alanine dipeptidase, EC 3.4.13.22
   D-Alanyl-D-alanine + H2O → 2 D-Alanine  (cytosol)
   Genes: WP_019003146.1

2. L-alanyl-gamma-L-glutamate peptidase, EC 3.4.13.18
   L-alanine-L-glutamate + H2O → L-Alanine + L-Glutamate  (cytosol)
   Genes: WP_084761675.1

3. Murein D,D-endopeptidase (murein3px4p) (periplasm)
   H2O + Two disacharide linked murein units, tripeptide crosslinked tetrapeptide (A2pm->D-ala) (middle of chain) → Two linked disacharide tetrapeptide and tripeptide murein units (uncrosslinked, middle of chain)  (periplasm)
   Genes: WP_026297878.1 or WP_044142609.1

4. Murein lytic transglycosylase (murein4p3p) (periplasm)
   Two linked disacharide tetrapeptide and tripeptide murein units (uncrosslinked, middle of chain) → N-Acetyl-D-glucosamine(anhydrous)N-Acetylmuramyl-tripeptide + N-Acetyl-D-glucosamine(anhydrous)N-Acetylmuramyl-tetrapeptide  (periplasm)
   Genes: WP_019001120.1 or WP_019003065.1 or WP_084761348.1 or WP_084761697.1

5. N-Acetyl-D-glucosamine(anhydrous)N-Acetylmuramyl-tripeptide amidase (periplasm)
   N-Acetyl-D-glucosamine(anhydrous)N-Acetylmuramyl-tripeptide + H2O → L-alanine-D-glutamate-meso-2,6-diaminoheptanedioate + N-Acetyl-D-glucosamine(anhydrous)N-Acetylmuramic acid  (periplasm)
   Genes: WP_052310516.1

6. GlcNAc-anhMurNAc transport in via proton symport (periplasm)
   N-Acetyl-D-glucosamine(anhydrous)N-Acetylmuramic acid [periplasm] + H+ [periplasm] → N-Acetyl-D-glucosamine(anhydrous)N-Acetylmuramic acid [cytosol] + H+ [cytosol]
   Genes: WP_019000344.1

7. N-Acetyl-D-glucosamine(anhydrous)N-Acetylmuramyl beta -1,4-N-acetylglucosaminidase
   N-Acetyl-D-glucosamine(anhydrous)N-Acetylmuramic acid + H2O → N-Acetyl-D-glucosamine + 1,6-anhydrous-N-Acetylmuramate  (cytosol)

8. N-acetylglucosamine kinase, EC 2.7.1.59
   N-Acetyl-D-glucosamine + ATP → N-Acetyl-D-glucosamine 6-phosphate + ADP + H+  (cytosol)

9. 1,6-anhydrous-N-Acetylmuramate kinase
   1,6-anhydrous-N-Acetylmuramate + ATP + H2O → N-acetylmuramate 6-phosphate + ADP + H+  (cytosol)
   Genes: WP_019001217.1

10. GlcNAc-anhMurNAc tripeptide transport in via proton symport (periplasm)
   N-Acetyl-D-glucosamine(anhydrous)N-Acetylmuramyl-tripeptide [periplasm] + H+ [periplasm] → N-Acetyl-D-glucosamine(anhydrous)N-Acetylmuramyl-tripeptide [cytosol] + H+ [cytosol]
   Genes: WP_019000344.1

11. N-Acetyl-D-glucosamine(anhydrous)N-Acetylmuramyl-tripeptide amidase
   N-Acetyl-D-glucosamine(anhydrous)N-Acetylmuramyl-tripeptide + H2O → L-alanine-D-glutamate-meso-2,6-diaminoheptanedioate + N-Acetyl-D-glucosamine(anhydrous)N-Acetylmuramic acid  (cytosol)
   Genes: WP_019000441.1

12. UDP-N-acetylmuramate:L-alanyl-gamma-D-glutamyl-meso-diaminopimelate ligase
   L-alanine-D-glutamate-meso-2,6-diaminoheptanedioate + ATP + UDP-N-acetylmuramate → ADP + H+ + Phosphate + UDP-N-acetylmuramoyl-L-alanyl-D-gamma-glutamyl-meso-2,6-diaminopimelate  (cytosol)
   Genes: WP_019000264.1

13. N-Acetyl-D-glucosamine(anhydrous)N-Acetylmuramyl-tetrapeptide amidase (periplasm)
   N-Acetyl-D-glucosamine(anhydrous)N-Acetylmuramyl-tetrapeptide + H2O → L-alanine-D-glutamate-meso-2,6-diaminoheptanedioate-D-alanine + N-Acetyl-D-glucosamine(anhydrous)N-Acetylmuramic acid  (periplasm)
   Genes: WP_052310516.1

14. GlcNAc-anhMurNAc tetrapeptide transport in via proton symport (periplasm)
   N-Acetyl-D-glucosamine(anhydrous)N-Acetylmuramyl-tetrapeptide [periplasm] + H+ [periplasm] → N-Acetyl-D-glucosamine(anhydrous)N-Acetylmuramyl-tetrapeptide [cytosol] + H+ [cytosol]
   Genes: WP_019000344.1

15. N-Acetyl-D-glucosamine(anhydrous)N-Acetylmuramyl-tetrapeptide amidase
   N-Acetyl-D-glucosamine(anhydrous)N-Acetylmuramyl-tetrapeptide + H2O → L-alanine-D-glutamate-meso-2,6-diaminoheptanedioate-D-alanine + N-Acetyl-D-glucosamine(anhydrous)N-Acetylmuramic acid  (cytosol)
   Genes: WP_019000441.1

16. Tetrapeptide L,D-carboxypeptidase
   L-alanine-D-glutamate-meso-2,6-diaminoheptanedioate-D-alanine + H2O → L-alanine-D-glutamate-meso-2,6-diaminoheptanedioate + D-Alanine  (cytosol)
   Genes: WP_019001431.1

17. UDP-N-acetylmuramate:L-alanyl-gamma-D-glutamyl-meso-diaminopimelate-D-alanine ligase
   L-alanine-D-glutamate-meso-2,6-diaminoheptanedioate-D-alanine + ATP + UDP-N-acetylmuramate → ADP + H+ + Phosphate + UDP-N-acetylmuramoyl-L-alanyl-D-gamma-glutamyl-meso-2,6-diaminopimelate-D-alanine  (cytosol)
   Genes: WP_019000264.1

18. UDP-N-acetylmuramoyl-L-alanyl-D-gamma-glutamyl-meso-2,6-diaminopimelate-D-alanine L,D-carboxypeptidase
   H2O + UDP-N-acetylmuramoyl-L-alanyl-D-gamma-glutamyl-meso-2,6-diaminopimelate-D-alanine → D-Alanine + UDP-N-acetylmuramoyl-L-alanyl-D-gamma-glutamyl-meso-2,6-diaminopimelate  (cytosol)
   Genes: WP_019001431.1

19. N-Acetyl-D-glucosamine(anhydrous)N-Acetylmuramyl-tetrapeptide L,D-carboxypeptidase
   N-Acetyl-D-glucosamine(anhydrous)N-Acetylmuramyl-tetrapeptide + H2O → D-Alanine + N-Acetyl-D-glucosamine(anhydrous)N-Acetylmuramyl-tripeptide  (cytosol)
   Genes: WP_019001431.1

20. N-Acetyl-D-glucosamine(anhydrous)N-Acetylmuramyl-tetrapeptide beta -1,4-N-acetylglucosaminidase
   N-Acetyl-D-glucosamine(anhydrous)N-Acetylmuramyl-tetrapeptide + H2O → N-Acetyl-D-glucosamine + 1,6-anhydrous-N-Acetylmuramyl-tetrapeptide  (cytosol)

21. Anhydrous-N-Acetylmuramyl-tetrapeptide amidase
   1,6-anhydrous-N-Acetylmuramyl-tetrapeptide + H2O → L-alanine-D-glutamate-meso-2,6-diaminoheptanedioate-D-alanine + 1,6-anhydrous-N-Acetylmuramate  (cytosol)
   Genes: WP_019000441.1

22. Anhydrous-N-Acetylmuramyl-tetrapeptide L,D-carboxypeptidase
   1,6-anhydrous-N-Acetylmuramyl-tetrapeptide + H2O → D-Alanine + 1,6-anhydrous-N-Acetylmuramyl-tripeptide  (cytosol)
   Genes: WP_019001431.1

23. Anhydrous-N-Acetylmuramyl-tripeptide amidase
   1,6-anhydrous-N-Acetylmuramyl-tripeptide + H2O → L-alanine-D-glutamate-meso-2,6-diaminoheptanedioate + 1,6-anhydrous-N-Acetylmuramate  (cytosol)
   Genes: WP_019000441.1

24. Murein D,D-endopeptidase (murein5px4p) (periplasm)
   H2O + Two disacharide linked murein units, pentapeptide crosslinked tetrapeptide (A2pm->D-ala) (middle of chain) → Two linked disacharide pentapeptide and tetrapeptide murein units (uncrosslinked, middle of chain)  (periplasm)
   Genes: WP_026297878.1 or WP_044142609.1

25. Murein D,D-endopeptidase (murein4px4px4p) (periplasm)
   H2O + Three disacharide linked murein units (tetrapeptide crosslinked tetrapeptide (A2pm->D-ala) & tetrapeptide corsslinked tetrapeptide (A2pm->D-ala)) (middle of chain) → Three disacharide linked murein units (tetrapeptide crosslinked tetrapeptide (A2pm->D-ala), one uncrosslinked tetrapaptide) (middle of chain)  (periplasm)
   Genes: WP_026297878.1 or WP_044142609.1

26. Murein lytic transglycosylase (murein4px4p4p) (periplasm)
   Three disacharide linked murein units (tetrapeptide crosslinked tetrapeptide (A2pm->D-ala), one uncrosslinked tetrapaptide) (middle of chain) → N-Acetyl-D-glucosamine(anhydrous)N-Acetylmuramyl-tetrapeptide + Two disacharide linked murein units, tetrapeptide corsslinked tetrapeptide (A2pm->D-ala) (middle of chain)  (periplasm)
   Genes: WP_019001120.1 or WP_019003065.1 or WP_084761348.1 or WP_084761697.1

27. Murein D,D-endopeptidase (murein4px4p) (periplasm)
   H2O + Two disacharide linked murein units, tetrapeptide corsslinked tetrapeptide (A2pm->D-ala) (middle of chain) → Two linked disacharide tetrapeptide murein units (uncrosslinked, middle of chain)  (periplasm)
   Genes: WP_026297878.1 or WP_044142609.1

28. Murein lytic transglycosylase (murein4p4p) (periplasm)
   Two linked disacharide tetrapeptide murein units (uncrosslinked, middle of chain) → 2 N-Acetyl-D-glucosamine(anhydrous)N-Acetylmuramyl-tetrapeptide  (periplasm)
   Genes: WP_019001120.1 or WP_019003065.1 or WP_084761348.1 or WP_084761697.1

29. Murein L,D-endopeptidase (murein5px3p) (periplasm)
   H2O + Two disacharide linked murein units, pentapeptide corsslinked tripeptide (A2pm->A2pm) (middle of chain) → Two linked disacharide pentapeptide and tripeptide murein units (uncrosslinked, middle of chain)  (periplasm)
   Genes: WP_019000967.1 or WP_019002934.1 or WP_019003470.1 or WP_084761418.1 or WP_084761491.1

30. Murein lytic transglycosylase (murein3p3p) (periplasm)
   Two linked disacharide tripeptide murein units (uncrosslinked, middle of chain) → 2 N-Acetyl-D-glucosamine(anhydrous)N-Acetylmuramyl-tripeptide  (periplasm)
   Genes: WP_019001120.1 or WP_019003065.1 or WP_084761348.1 or WP_084761697.1

Subsystem: Murein Recycling